Pathway: Flagellar assembly - Salipiger sp. CCB-MM3
KEGG pathway yan02040
Organism: Salipiger sp. CCB-MM3 (Prokaryotes > Bacteria > Alphaproteobacteria > Salipiger)
Genes are placed on KEGG's reference pathway by orthology. The organism may not use every step.
Class: Cellular Processes > Cell motility

[Genes]
* AYJ57_22670: flagellar biosynthesis protein [K02408]
* AYJ57_08140: flagellar M-ring protein FliF [K02409]
* AYJ57_22165: flagellar M-ring protein FliF [K02409]
* AYJ57_22145: flagellar motor protein [K02410]
* AYJ57_01530: flagellar motor switch protein FliG [K02410]
* AYJ57_22160: hypothetical protein [K02411]
* AYJ57_22655: flagellar protein export ATPase FliI [K02412; EC 7.4.2.8]
* AYJ57_22050: hypothetical protein [K02414]
* AYJ57_08145: flagellar basal body protein FliL [K02415]
* AYJ57_22170: flagellar motor switch protein M [K02415]
* AYJ57_22175: hypothetical protein [K02416]
* AYJ57_03735: hypothetical protein [K02416]
* AYJ57_08130: hypothetical protein [K02417]
* AYJ57_22155: flagellar motor switch protein FliN [K02417]
* AYJ57_08125: flagellar biosynthetic protein FliP [K02419]
* AYJ57_22150: flagellar biosynthetic protein FliP [K02419]
* AYJ57_22675: flagellar biosynthetic protein FliQ [K02420]
* AYJ57_22690: flagellar biosynthetic protein FliR [K02421]
* flhA (AYJ57_22685): EscV/YscV/HrcV family type III secretion system export apparatus protein [K02400]
* AYJ57_22695: flagellar biosynthesis protein FlhB [K02401]
* AYJ57_22070: flagellar biosynthesis protein FlgA [K02386]
* AYJ57_22660: flagellar biosynthesis protein FlgB [K02387]
* AYJ57_22665: flagellar basal body rod protein FlgC [K02388]
* AYJ57_22055: hypothetical protein [K02389]
* AYJ57_07815: hypothetical protein [K02389]
* AYJ57_22090: flagellar hook protein [K02390]
* AYJ57_22080: flagellar biosynthesis protein FlgF [K02391]
* flgG (AYJ57_22075): flagellar basal-body rod protein FlgG [K02392]
* AYJ57_22065: flagellar basal body L-ring protein [K02393]
* flgI (AYJ57_22110): flagellar biosynthesis protein FlgA [K02394]
* AYJ57_22115: hypothetical protein [K02395]
* AYJ57_07805: hypothetical protein [K02395]
* AYJ57_22095: hypothetical protein [K02396]
* AYJ57_22100: hypothetical protein [K02397]
* AYJ57_22125: flagellar protein [K02406]
* AYJ57_22005: flagellar motor stator protein MotA [K02556]
* AYJ57_22035: chemotaxis protein MotB [K02557]
* AYJ57_07790: chemotaxis protein MotB [K02557]
* AYJ57_09005: flagellar motor protein [K02557]
* AYJ57_21615: hypothetical protein [K02557]
* AYJ57_04040: RNA polymerase sigma factor RpoD [K03086]
* AYJ57_00305: hypothetical protein [K03092]
